Organism: Haloechinothrix aidingensis. Proteins placed by automatic annotation (unreviewed entries).

Sub-pathway: (S)-ureidoglycolate from allantoate (aminidohydrolase route)
Step 1 of 1: allantoicase (EC 3.5.3.4). Genes: alc (H0B56_04670, A0A838A8M4)
  allantoate + H2O = (S)-ureidoglycolate + urea [RHEA:11016]

Pathway: (S)-allantoin degradation (nitrogen metabolism) in Haloechinothrix aidingensis.
